6-hydroxymethyl-dihydropterin diphosphate biosynthesis I

Organism: Streptococcus pneumoniae Taiwan19F-14
Source: SPNE487213Cyc 17.0 (computationally predicted pathway/genome database)

Identifier: PWY-6147
Pathway class: 6-Hydroxymethyl-Dihydropterin Diphosphate Biosynthesis
Part of: superpathway of tetrahydrofolate biosynthesis
Linked pathways: GTP -> guanosine nucleotides de novo biosynthesis
Evidence: computational

Steps:
1. GTP + H2O => H+ + formate + 7,8-dihydroneopterin triphosphate (EC 3.5.4.16; GTP-CYCLOHYDRO-I-RXN)
   enzyme: GTP cyclohydrolase I, encoded by folE (SPT_0337); located in cytoplasm
2. 7,8-dihydroneopterin triphosphate + H2O => H+ + 7,8-dihydroneopterin 3'-phosphate + diphosphate (EC 3.6.1; H2NEOPTERINP3PYROPHOSPHOHYDRO-RXN)
   no enzyme is linked to this step in the database
3. 7,8-dihydroneopterin 3'-phosphate + H2O => 7,8-dihydro-D-neopterin + phosphate (EC 3.6.1; DIHYDRONEOPTERIN-MONO-P-DEPHOS-RXN)
   no enzyme is linked to this step in the database
4. 7,8-dihydro-D-neopterin => glycolaldehyde + 6-hydroxymethyl-7,8-dihydropterin (EC 4.1.2.25; H2NEOPTERINALDOL-RXN)
   enzyme: bifunctional folate synthesis protein, encoded by SPT_0338; located in cytoplasm
5. 6-hydroxymethyl-7,8-dihydropterin + ATP => H+ + 6-hydroxymethyl-dihydropterin diphosphate + AMP (EC 2.7.6.3; H2PTERIDINEPYROPHOSPHOKIN-RXN)
   enzyme: 6-hydroxymethyl-7,8-dihydropterin pyrophosphokinase, encoded by SPT_0338; located in cytoplasm; evidence: computational, PMID 15189570

Genes (2): folE, SPT_0338
